# Exopolysaccharide biosynthesis - Streptococcus hillyeri
KEGG pathway shil00543
Organism: Streptococcus hillyeri (Prokaryotes > Bacteria > Bacilli > Streptococcus)
Derived from the reference map by orthology, which does not show that the pathway is active here.
Only part of this genome's gene assignments is listed here.
Class: Metabolism > Glycan biosynthesis and metabolism

[Genes]
  cysE (AB6M99_01275): serine O-acetyltransferase [K00640; EC 2.3.1.30]
